# Ubiquinone and other terpenoid-quinone biosynthesis - Thermobifida alba
KEGG pathway talx00130
Organism: Thermobifida alba (Prokaryotes > Bacteria > Actinomycetota > Thermobifida)
The steps and any description are KEGG's general ones. This genome's genes are matched to them by orthology.
Only part of this genome's gene assignments is listed here.
Class: Metabolism > Metabolism of cofactors and vitamins

Menaquinone biosynthesis, chorismate (+ polyprenyl-PP) => menaquinol (module M00116, partly present)
1) Chorismate <=> Isochorismate (R01717, EC 5.4.4.2). Catalysed by menaquinone-specific isochorismate synthase: FOF52_04290.
2) Isochorismate => 2-Succinyl-5-enolpyruvyl-6-hydroxy-3-cyclohexene-1-carboxylate. Isochorismate + 2-Oxoglutarate <=> 2-Succinyl-5-enolpyruvyl-6-hydroxy-3-cyclohexene-1-carboxylate + CO2 (R08165, EC 2.2.1.9). Catalysed by 2-succinyl-5-enolpyruvyl-6-hydroxy-3-cyclohexene-1-carboxylate synthase: menD (FOF52_04270).
3) 2-Succinyl-5-enolpyruvyl-6-hydroxy-3-cyclohexene-1-carboxylate => (1R,6R)-6-Hydroxy-2-succinylcyclohexa-2,4-diene-1-carboxylate. Reaction R08166.
4) (1R,6R)-6-Hydroxy-2-succinylcyclohexa-2,4-diene-1-carboxylate => 2-Succinylbenzoate. 2-Succinylbenzoate + H2O <=> (1R,6R)-6-Hydroxy-2-succinylcyclohexa-2,4-diene-1-carboxylate (R04031, EC 4.2.1.113). Catalysed by o-succinylbenzoate synthase: FOF52_04265.
5) 2-Succinylbenzoate => 2-Succinylbenzoyl-CoA. ATP + 2-Succinylbenzoate + CoA <=> AMP + Diphosphate + 2-Succinylbenzoyl-CoA (R04030, EC 6.2.1.26). Catalysed by o-succinylbenzoate---CoA ligase: FOF52_04255.
6) 2-Succinylbenzoyl-CoA <=> 1,4-Dihydroxy-2-naphthoyl-CoA. 2-Succinylbenzoyl-CoA <=> 1,4-Dihydroxy-2-naphthoyl-CoA + H2O (R07263, EC 4.1.3.36). Catalysed by naphthoate synthase: menB (FOF52_04260).
7) 1,4-Dihydroxy-2-naphthoyl-CoA => 1,4-Dihydroxy-2-naphthoate. Reaction R07262.
8) 1,4-Dihydroxy-2-naphthoate + all-trans-Polyprenyl diphosphate => Demethylmenaquinol. Reaction R10757.
9) Demethylmenaquinol => Menaquinol. Demethylmenaquinol + S-Adenosyl-L-methionine <=> Menaquinol + S-Adenosyl-L-homocysteine (R09736, EC 2.1.1.163). Catalysed by demethylmenaquinone methyltransferase / 2-methoxy-6-polyprenyl-1,4-benzoquinol methylase: FOF52_13920.

Further reactions
2-Methoxy-6-all-trans-polyprenyl-1,4-benzoquinol => 5-Methoxy-2-methyl-3-(all-trans-polyprenyl)benzene-1,4-diol. S-Adenosyl-L-methionine + 2-Methoxy-6-all-trans-polyprenyl-1,4-benzoquinol <=> S-Adenosyl-L-homocysteine + 5-Methoxy-2-methyl-3-(all-trans-polyprenyl)benzene-1,4-diol (R09737, EC 2.1.1.201). Catalysed by demethylmenaquinone methyltransferase / 2-methoxy-6-polyprenyl-1,4-benzoquinol methylase: FOF52_13920.
2-Polyprenyl-6-methoxy-1,4-benzoquinone + S-Adenosyl-L-methionine <=> 2-Polyprenyl-3-methyl-6-methoxy-1,4-benzoquinone + S-Adenosyl-L-homocysteine (R08774). Catalysed by demethylmenaquinone methyltransferase / 2-methoxy-6-polyprenyl-1,4-benzoquinol methylase: FOF52_13920.
